Heme O biosynthesis in Anoxybacillus thermarum

Class: Porphyrin-containing compound metabolism. Proteins placed by automatic annotation (unreviewed entries).

Sub-pathway: heme O from protoheme
Step 1 of 1: heme o synthase (EC 2.5.1.141). Genes: ctaB (LH47_02778, A0A0D0QUF5)
  heme b + (2E,6E)-farnesyl diphosphate + H2O = Fe(II)-heme o + diphosphate [RHEA:28070]
